Pathway: Quorum sensing - Mesoterricola silvestris
KEGG pathway msil02024
Organism: Mesoterricola silvestris (Prokaryotes > Bacteria > Acidobacteriota > Mesoterricola)
Genes are placed on KEGG's reference pathway by orthology. The organism may not use every step.
Only part of this genome's gene assignments is listed here.
Class: Cellular Processes > Cellular community - prokaryotes

Quorum sensing (QS) is a regulatory system that allows bacteria to share information about cell density and adjust gene expression accordingly. All QS bacteria produce and release chemical signal molecules called autoinducers (AIs) that increase in concentration as a function of cell density. The most commonly studied AIs belong to one of the following three categories: acylated homoserine lactones, also referred to as AI-1, used by Gram-negative bacteria; peptide signals, used by Gram-positive bacteria; and AI-2, used by both Gram-negative and Gram-positive bacteria. QS can be divided into at least 4 steps: production of AIs by the bacterial cell; release of AIs, either actively or passively, into the surrounding environment; recognition of AIs by specific receptors; and leading to changes in gene regulation once they exceed a threshold concentration. The processes controlled by QS include virulence, competence, conjugation, antibiotic production, motility, sporulation, and biofilm formation.

[Interactions and regulation (reference wiring, genes placed by orthology)]
* METEAL_12130 [qseC] activates kdpE_1/kdpE_2 by phosphorylation.

[Genes]
* METEAL_21320: hypothetical protein [K01497; EC 3.5.4.25]
* METEAL_29510: hypothetical protein [K01497; EC 3.5.4.25]
* trpE (METEAL_24990): anthranilate synthase component I [K01657; EC 4.1.3.27]
* METEAL_29320: glutamine amidotransferase [K01658; EC 4.1.3.27]
* METEAL_11270: AMP-dependent synthetase [K01897; EC 6.2.1.3]
* METEAL_11650: long-chain-fatty-acid--CoA ligase [K01897; EC 6.2.1.3]
* METEAL_13040: AMP-dependent synthetase [K01897; EC 6.2.1.3]
* METEAL_28480: AMP-dependent synthetase [K01897; EC 6.2.1.3]
* livM (METEAL_08570): branched-chain amino acid ABC transporter permease [K01998]
* METEAL_08550: branched-chain amino acid ABC transporter substrate-binding protein [K01999]
* secA (METEAL_09340): protein translocase subunit SecA [K03070; EC 7.4.2.8]
* secY (METEAL_02960): preprotein translocase subunit SecY [K03076]
* ffh (METEAL_30440): signal recognition particle protein [K03106; EC 3.6.5.4]
* ftsY (METEAL_42060): fused signal recognition particle receptor [K03110]
* METEAL_12130: hypothetical protein [K07645; EC 2.7.13.3]
* kdpE_1 (METEAL_05680): two-component system, OmpR family, KDP operon response regulator KdpE [K07667]
* kdpE_2 (METEAL_20710): two-component system, OmpR family, KDP operon response regulator KdpE [K07667]
* METEAL_09780: riboflavin biosynthesis protein RibD [K11752; EC 3.5.4.26, 1.1.1.193]
* METEAL_42070: riboflavin biosynthesis protein RibD [K11752; EC 3.5.4.26, 1.1.1.193]
* METEAL_19570: lantibiotic dehydratase [K20483; EC 3.13.2.4]
